Isopentenyl diphosphate biosynthesis via mevalonate pathway in Cannabis sativa

Class: Isoprenoid biosynthesis. Proteins placed by automatic annotation (unreviewed entries).

Sub-pathway: isopentenyl diphosphate from (R)-mevalonate
Step 1 of 3: mevalonate kinase (EC 2.7.1.36). Genes: A0A1V0QSI0, G4B88_025078 (A0A7J6EHM1), G4B88_000622 (A0A7J6ES03), LOC115719471 (A0A803Q0V0)
  (R)-mevalonate + ATP = (R)-5-phosphomevalonate + ADP + H(+) [RHEA:17065]

Not placed at a step:
Other members. Genes: A0A1V0QSH8, G4B88_000800 (A0A7J6I2F9), LOC115716624 (A0A803PRD4)
